Organism: Dictyobacter aurantiacus. Proteins placed by automatic annotation (unreviewed entries).

Other members. Genes: KDAU_58530 (A0A401ZP06)

Pathway: methylamine degradation (one-carbon metabolism) in Dictyobacter aurantiacus.
